Protein biosynthesis > aminoacyl-tRNA synthetase activities > serine-tRNA ligase
Cyanidioschyzon merolae, MapMan bin assignment (Mercator4 X4, Ensembl Plants 39)

Identifier: 17.2.18
Parent bin: Protein biosynthesis > aminoacyl-tRNA synthetase activities

Genes assigned to this bin (2):
- CYME_CMK097C (serine--tRNA ligase, chloroplast or mitochondrial)
- CYME_CMN178C (serine--tRNA ligase, cytoplasmic)
